Organism: Equus caballus. Proteins placed by automatic annotation (unreviewed entries).

Sub-pathway: IMP from AMP
Step 1 of 1: AMP deaminase (EC 3.5.4.6). Genes: AMPD3 (F6V9E7), AMPD1 (F7DRI4), AMPD2 (A0A3Q2H5A0)
  AMP + H2O + H(+) = IMP + NH4(+) [RHEA:14777]

Sub-pathway: IMP from hypoxanthine
Step 1 of 1: hypoxanthine phosphoribosyltransferase (EC 2.4.2.8). Genes: PRTFDC1 (F6YTL2)
  IMP + diphosphate = hypoxanthine + 5-phospho-alpha-D-ribose 1-diphosphate [RHEA:17973]
Step 1 of 1: hypoxanthine phosphoribosyltransferase (EC 2.4.2.8). Genes: HPRT1 (F6SZG4), HPRT (Q5YLA8)
  IMP + diphosphate = hypoxanthine + 5-phospho-alpha-D-ribose 1-diphosphate [RHEA:17973]
  GMP + diphosphate = guanine + 5-phospho-alpha-D-ribose 1-diphosphate [RHEA:25424]
Step 1 of 1: hypoxanthine phosphoribosyltransferase (EC 2.4.2.8). Genes: K9K387
  GMP + diphosphate = guanine + 5-phospho-alpha-D-ribose 1-diphosphate [RHEA:25424]
  IMP + diphosphate = hypoxanthine + 5-phospho-alpha-D-ribose 1-diphosphate [RHEA:17973]

Pathway: IMP biosynthesis via salvage pathway (purine metabolism) in Equus caballus.
